Organism: Rubellimicrobium rubrum. Proteins placed by automatic annotation (unreviewed entries).

Sub-pathway: IMP from 5-formamido-1-(5-phospho-D-ribosyl)imidazole-4-carboxamide
Step 1 of 1: IMP cyclohydrolase (EC 3.5.4.10); phosphoribosylaminoimidazolecarboxamide formyltransferase (EC 2.1.2.3). Genes: purH (FHG66_13315, A0A5C4MW69)
  IMP + H2O = 5-formamido-1-(5-phospho-D-ribosyl)imidazole-4-carboxamide [RHEA:18445]
  (6R)-10-formyltetrahydrofolate + 5-amino-1-(5-phospho-beta-D-ribosyl)imidazole-4-carboxamide = 5-formamido-1-(5-phospho-D-ribosyl)imidazole-4-carboxamide + (6S)-5,6,7,8-tetrahydrofolate [RHEA:22192]

Sub-pathway: N(1)-(5-phospho-D-ribosyl)glycinamide from 5-phospho-alpha-D-ribose 1-diphosphate
Step 1 of 2: amidophosphoribosyltransferase (EC 2.4.2.14). Genes: purF (FHG66_07145, A0A5C4N0G9)
  5-phospho-beta-D-ribosylamine + L-glutamate + diphosphate = 5-phospho-alpha-D-ribose 1-diphosphate + L-glutamine + H2O [RHEA:14905]
Step 2 of 2: phosphoribosylamine--glycine ligase (EC 6.3.4.13). Genes: purD (FHG66_08905, A0A5C4MX92)
  5-phospho-beta-D-ribosylamine + glycine + ATP = N(1)-(5-phospho-beta-D-ribosyl)glycinamide + ADP + phosphate + H(+) [RHEA:17453]

Sub-pathway: N(2)-formyl-N(1)-(5-phospho-D-ribosyl)glycinamide from N(1)-(5-phospho-D-ribosyl)glycinamide (10-formyl THF route)
Step 1 of 1: phosphoribosylglycinamide formyltransferase 1 (EC 2.1.2.2). Genes: purN (FHG66_08270, A0A5C4N0Q3)
  N(1)-(5-phospho-beta-D-ribosyl)glycinamide + (6R)-10-formyltetrahydrofolate = N(2)-formyl-N(1)-(5-phospho-beta-D-ribosyl)glycinamide + (6S)-5,6,7,8-tetrahydrofolate + H(+) [RHEA:15053]

Sub-pathway: 5-amino-1-(5-phospho-D-ribosyl)imidazole from N(2)-formyl-N(1)-(5-phospho-D-ribosyl)glycinamide
Step 1 of 2: phosphoribosylformylglycinamidine synthase (EC 6.3.5.3). Genes: purL (FHG66_07495, A0A5C4N0M3), purS (FHG66_08215, A0A5C4N0P2)
  N(2)-formyl-N(1)-(5-phospho-beta-D-ribosyl)glycinamide + L-glutamine + ATP + H2O = 2-formamido-N(1)-(5-O-phospho-beta-D-ribosyl)acetamidine + L-glutamate + ADP + phosphate + H(+) [RHEA:17129]
Step 1 of 2: phosphoribosylformylglycinamidine synthase (EC 6.3.5.3); glutaminase (EC 3.5.1.2). Genes: purQ (FHG66_08205, A0A5C4MZV7)
  N(2)-formyl-N(1)-(5-phospho-beta-D-ribosyl)glycinamide + L-glutamine + ATP + H2O = 2-formamido-N(1)-(5-O-phospho-beta-D-ribosyl)acetamidine + L-glutamate + ADP + phosphate + H(+) [RHEA:17129]
  L-glutamine + H2O = L-glutamate + NH4(+) [RHEA:15889]
Step 2 of 2: phosphoribosylformylglycinamidine cyclo-ligase (EC 6.3.3.1). Genes: purM (FHG66_08275, A0A5C4N205)
  2-formamido-N(1)-(5-O-phospho-beta-D-ribosyl)acetamidine + ATP = 5-amino-1-(5-phospho-beta-D-ribosyl)imidazole + ADP + phosphate + H(+) [RHEA:23032]

Sub-pathway: 5-amino-1-(5-phospho-D-ribosyl)imidazole-4-carboxylate from 5-amino-1-(5-phospho-D-ribosyl)imidazole (N5-CAIR route)
Step 1 of 2: 5-(carboxyamino)imidazole ribonucleotide synthase (EC 6.3.4.18). Genes: purK (FHG66_09210, A0A5C4MWZ2)
  5-amino-1-(5-phospho-beta-D-ribosyl)imidazole + hydrogencarbonate + ATP = 5-carboxyamino-1-(5-phospho-D-ribosyl)imidazole + ADP + phosphate + 2 H(+) [RHEA:19317]
Step 2 of 2: 5-(carboxyamino)imidazole ribonucleotide mutase (EC 5.4.99.18). Genes: purE (FHG66_09205, A0A5C4MXE1)
  5-carboxyamino-1-(5-phospho-D-ribosyl)imidazole + H(+) = 5-amino-1-(5-phospho-D-ribosyl)imidazole-4-carboxylate [RHEA:13193]

Sub-pathway: 5-amino-1-(5-phospho-D-ribosyl)imidazole-4-carboxamide from 5-amino-1-(5-phospho-D-ribosyl)imidazole-4-carboxylate
Step 1 of 2: phosphoribosylaminoimidazolesuccinocarboxamide synthase (EC 6.3.2.6). Genes: purC (FHG66_08220, A0A5C4N1Z5)
  5-amino-1-(5-phospho-D-ribosyl)imidazole-4-carboxylate + L-aspartate + ATP = (2S)-2-[5-amino-1-(5-phospho-beta-D-ribosyl)imidazole-4-carboxamido]succinate + ADP + phosphate + 2 H(+) [RHEA:22628]
Step 2 of 2: adenylosuccinate lyase (EC 4.3.2.2). Genes: FHG66_00590 (A0A5C4N3F2)
  (2S)-2-[5-amino-1-(5-phospho-beta-D-ribosyl)imidazole-4-carboxamido]succinate = 5-amino-1-(5-phospho-beta-D-ribosyl)imidazole-4-carboxamide + fumarate [RHEA:23920]
  N(6)-(1,2-dicarboxyethyl)-AMP = fumarate + AMP [RHEA:16853]

Pathway: IMP biosynthesis via de novo pathway (purine metabolism) in Rubellimicrobium rubrum.
